One subsystem of EMBL GEMs Mycobacterium minnesotense DSM 45633, a genome-scale metabolic model of Mycobacterium minnesotense DSM 45633: 5 reactions and 6 genes.
The model file names no subsystems; reactions are grouped by the subsystem or pathway that their identifiers have in BiGG, VMH, KEGG or MetaCyc, so a group may be only a fragment of its pathway.

reaction | equation | compartment | EC | gene rule | PMID
Hydroxyacylglutathione hydrolase | H2O + (R)-S-Lactoylglutathione → Reduced glutathione + H+ + D-Lactate | cytosol | 3.1.2.6 | WP_083022422.1 or WP_083022771.1 | -
Lacaldehyde reductase (R-propane-1,2-diol forming) | H+ + D-Lactaldehyde + NADH ⇌ (R)-Propane-1,2-diol + NAD+ | cytosol | 1.1.1.77 | - | -
Methylglyoxal synthase | Dihydroxyacetone phosphate → Methylglyoxal + Phosphate | cytosol | 4.2.3.3 | WP_083022427.1 (can also be spontaneous) | -
Aldose reductase (methylglyoxal) | H+ + Methylglyoxal + NADPH → Acetol + NADP+ | cytosol | 1.1.1.- | WP_083022639.1 or WP_083024536.1 | -
L-Lactaldehyde:NADP+ 1-oxidoreductase | H+ + Methylglyoxal + NADPH → L-Lactaldehyde + NADP+ | cytosol | 1.2.1.49 | WP_083022282.1 | -

Subsystem: Methylglyoxal Metabolism